Organism: Panicum virgatum
Source: PlantRegMap (part 2 of 3)

Genes with the motif in their promoter, continued:
Pavir.4KG132500, Pavir.4KG136900, Pavir.4KG137600, Pavir.4KG139400, Pavir.4KG143300, Pavir.4KG143700, Pavir.4KG146600, Pavir.4KG147800, Pavir.4KG148400, Pavir.4KG149400, Pavir.4KG149700, Pavir.4KG150200, Pavir.4KG151500, Pavir.4KG152200, Pavir.4KG156000, Pavir.4KG156700, Pavir.4KG158500, Pavir.4KG158900, Pavir.4KG165100, Pavir.4KG167700, Pavir.4KG168000, Pavir.4KG169600, Pavir.4KG171400, Pavir.4KG173100, Pavir.4KG176500,
Pavir.4KG185400, Pavir.4KG186800, Pavir.4KG188500, Pavir.4KG192100, Pavir.4KG194000, Pavir.4KG194400, Pavir.4KG197600, Pavir.4KG199200, Pavir.4KG201300, Pavir.4KG204600, Pavir.4KG205200, Pavir.4KG209100, Pavir.4KG212600, Pavir.4KG212800, Pavir.4KG225500, Pavir.4KG233600, Pavir.4KG236200, Pavir.4KG237600, Pavir.4KG240000, Pavir.4KG240300, Pavir.4KG241300, Pavir.4KG241600, Pavir.4KG244000, Pavir.4KG244200, Pavir.4KG246000,
Pavir.4KG249400, Pavir.4KG249500, Pavir.4KG252900, Pavir.4KG254600, Pavir.4KG255400, Pavir.4KG256700, Pavir.4KG257200, Pavir.4KG257300, Pavir.4KG266900, Pavir.4KG274400, Pavir.4KG275600, Pavir.4KG281200, Pavir.4KG281500, Pavir.4KG283000, Pavir.4KG288800, Pavir.4KG289700, Pavir.4KG290500, Pavir.4KG294500, Pavir.4KG294600, Pavir.4KG295700, Pavir.4KG296000, Pavir.4KG297400, Pavir.4KG300500, Pavir.4KG301100, Pavir.4KG303300,
Pavir.4KG304500, Pavir.4KG312000, Pavir.4KG312400, Pavir.4KG316200, Pavir.4KG317200, Pavir.4KG324000, Pavir.4KG324200, Pavir.4KG330000, Pavir.4KG332400, Pavir.4KG332600, Pavir.4KG335400, Pavir.4KG337400, Pavir.4KG338200, Pavir.4KG340900, Pavir.4KG341200, Pavir.4KG345200, Pavir.4KG346400, Pavir.4KG346900, Pavir.4KG351600, Pavir.4KG351700, Pavir.4KG354400, Pavir.4KG357900, Pavir.4KG363300, Pavir.4KG363600, Pavir.4KG366100,
Pavir.4KG368400, Pavir.4KG370100, Pavir.4KG370400, Pavir.4KG373500, Pavir.4KG376900, Pavir.4KG380500, Pavir.4KG383000, Pavir.4KG383500, Pavir.4KG384400, Pavir.4KG385800, Pavir.4KG388100, Pavir.4KG389600, Pavir.4KG394600, Pavir.4KG396100, Pavir.4KG397200, Pavir.4KG398600, Pavir.4KG406900, Pavir.4KG408600, Pavir.4NG008500, Pavir.4NG010700, Pavir.4NG011400, Pavir.4NG013900, Pavir.4NG015100, Pavir.4NG016800, Pavir.4NG026100,
Pavir.4NG028900, Pavir.4NG029000, Pavir.4NG033500, Pavir.4NG043200, Pavir.4NG045400, Pavir.4NG049200, Pavir.4NG052200, Pavir.4NG053400, Pavir.4NG053500, Pavir.4NG054500, Pavir.4NG060300, Pavir.4NG061300, Pavir.4NG062700, Pavir.4NG068400, Pavir.4NG069700, Pavir.4NG069900, Pavir.4NG072200, Pavir.4NG073000, Pavir.4NG075900, Pavir.4NG076300, Pavir.4NG076400, Pavir.4NG094400, Pavir.4NG094500, Pavir.4NG094900, Pavir.4NG095000,
Pavir.4NG098300, Pavir.4NG101000, Pavir.4NG102600, Pavir.4NG105500, Pavir.4NG105600, Pavir.4NG106600, Pavir.4NG108000, Pavir.4NG108700, Pavir.4NG112000, Pavir.4NG113000, Pavir.4NG119200, Pavir.4NG121000, Pavir.4NG125700, Pavir.4NG127300, Pavir.4NG130900, Pavir.4NG131300, Pavir.4NG131400, Pavir.4NG132700, Pavir.4NG133200, Pavir.4NG135800, Pavir.4NG139800, Pavir.4NG140200, Pavir.4NG142500, Pavir.4NG142600, Pavir.4NG143400,
Pavir.4NG145200, Pavir.4NG145400, Pavir.4NG147600, Pavir.4NG152000, Pavir.4NG152100, Pavir.4NG158400, Pavir.4NG164300, Pavir.4NG167200, Pavir.4NG167500, Pavir.4NG167700, Pavir.4NG167900, Pavir.4NG170500, Pavir.4NG171900, Pavir.4NG172200, Pavir.4NG173500, Pavir.4NG176800, Pavir.4NG176900, Pavir.4NG178100, Pavir.4NG179300, Pavir.4NG180300, Pavir.4NG182500, Pavir.4NG182600, Pavir.4NG184500, Pavir.4NG185300, Pavir.4NG191600,
Pavir.4NG191700, Pavir.4NG196200, Pavir.4NG200500, Pavir.4NG202700, Pavir.4NG203200, Pavir.4NG205000, Pavir.4NG206100, Pavir.4NG206800, Pavir.4NG206900, Pavir.4NG208800, Pavir.4NG210100, Pavir.4NG211100, Pavir.4NG213000, Pavir.4NG216800, Pavir.4NG219200, Pavir.4NG219300, Pavir.4NG222200, Pavir.4NG225800, Pavir.4NG230200, Pavir.4NG236000, Pavir.4NG237100, Pavir.4NG237300, Pavir.4NG237400, Pavir.4NG238600, Pavir.4NG250400,
Pavir.4NG251000, Pavir.4NG256400, Pavir.4NG257000, Pavir.4NG259000, Pavir.4NG259200, Pavir.4NG259500, Pavir.4NG260900, Pavir.4NG261600, Pavir.4NG262300, Pavir.4NG263800, Pavir.4NG266100, Pavir.4NG268200, Pavir.4NG273000, Pavir.4NG279200, Pavir.4NG279500, Pavir.4NG290500, Pavir.4NG291200, Pavir.4NG291400, Pavir.4NG296100, Pavir.4NG296200, Pavir.4NG297400, Pavir.4NG299300, Pavir.4NG300000, Pavir.4NG302200, Pavir.4NG303200,
Pavir.4NG305200, Pavir.4NG307500, Pavir.4NG318300, Pavir.4NG319500, Pavir.4NG326400, Pavir.4NG327000, Pavir.4NG327500, Pavir.4NG327600, Pavir.4NG330200, Pavir.4NG331500, Pavir.4NG333100, Pavir.4NG334700, Pavir.4NG336700, Pavir.4NG339800, Pavir.4NG345700, Pavir.5KG001500, Pavir.5KG003000, Pavir.5KG005800, Pavir.5KG006400, Pavir.5KG006600, Pavir.5KG009000, Pavir.5KG009400, Pavir.5KG012900, Pavir.5KG018500, Pavir.5KG021000,
Pavir.5KG021100, Pavir.5KG023300, Pavir.5KG029600, Pavir.5KG030900, Pavir.5KG032800, Pavir.5KG035200, Pavir.5KG036000, Pavir.5KG036500, Pavir.5KG039000, Pavir.5KG042000, Pavir.5KG043000, Pavir.5KG043400, Pavir.5KG044800, Pavir.5KG058100, Pavir.5KG059100, Pavir.5KG059600, Pavir.5KG061600, Pavir.5KG066500, Pavir.5KG068600, Pavir.5KG068700, Pavir.5KG070000, Pavir.5KG079500, Pavir.5KG082600, Pavir.5KG087800, Pavir.5KG087900,
Pavir.5KG088800, Pavir.5KG090900, Pavir.5KG092600, Pavir.5KG093100, Pavir.5KG093700, Pavir.5KG096200, Pavir.5KG099900, Pavir.5KG102800, Pavir.5KG106400, Pavir.5KG107100, Pavir.5KG109300, Pavir.5KG109700, Pavir.5KG115500, Pavir.5KG116700, Pavir.5KG120000, Pavir.5KG121400, Pavir.5KG122600, Pavir.5KG126400, Pavir.5KG127600, Pavir.5KG137300, Pavir.5KG137600, Pavir.5KG142300, Pavir.5KG143800, Pavir.5KG151600, Pavir.5KG152000,
Pavir.5KG152200, Pavir.5KG154100, Pavir.5KG155300, Pavir.5KG155800, Pavir.5KG155900, Pavir.5KG157100, Pavir.5KG159200, Pavir.5KG163500, Pavir.5KG166200, Pavir.5KG166900, Pavir.5KG171100, Pavir.5KG172400, Pavir.5KG172500, Pavir.5KG173100, Pavir.5KG173300, Pavir.5KG175700, Pavir.5KG177000, Pavir.5KG183100, Pavir.5KG186500, Pavir.5KG190000, Pavir.5KG190100, Pavir.5KG190600, Pavir.5KG195800, Pavir.5KG200000, Pavir.5KG203900,
Pavir.5KG205300, Pavir.5KG207500, Pavir.5KG208500, Pavir.5KG209400, Pavir.5KG212200, Pavir.5KG212600, Pavir.5KG214400, Pavir.5KG214800, Pavir.5KG215500, Pavir.5KG218000, Pavir.5KG220700, Pavir.5KG222200, Pavir.5KG230300, Pavir.5KG230500, Pavir.5KG236000, Pavir.5KG237900, Pavir.5KG240400, Pavir.5KG242400, Pavir.5KG243800, Pavir.5KG246200, Pavir.5KG250100, Pavir.5KG250500, Pavir.5KG252900, Pavir.5KG254200, Pavir.5KG254600,
Pavir.5KG255300, Pavir.5KG260300, Pavir.5KG261300, Pavir.5KG263300, Pavir.5KG268500, Pavir.5KG270200, Pavir.5KG271000, Pavir.5KG272200, Pavir.5KG276600, Pavir.5KG279800, Pavir.5KG282200, Pavir.5KG283200, Pavir.5KG287500, Pavir.5KG291200, Pavir.5KG294000, Pavir.5KG295500, Pavir.5KG296500, Pavir.5KG297900, Pavir.5KG302800, Pavir.5KG303700, Pavir.5KG307800, Pavir.5KG311000, Pavir.5KG313700, Pavir.5KG316000, Pavir.5KG317700,
Pavir.5KG321700, Pavir.5KG323100, Pavir.5KG325300, Pavir.5KG327400, Pavir.5KG328400, Pavir.5KG330200, Pavir.5KG330300, Pavir.5KG330500, Pavir.5KG330600, Pavir.5KG335300, Pavir.5KG336000, Pavir.5KG339700, Pavir.5KG343600, Pavir.5KG343700, Pavir.5KG344600, Pavir.5KG350600, Pavir.5KG351700, Pavir.5KG358000, Pavir.5KG359300, Pavir.5KG365200, Pavir.5KG367300, Pavir.5KG371300, Pavir.5KG376800, Pavir.5KG379100, Pavir.5KG381100,
Pavir.5KG381700, Pavir.5KG384300, Pavir.5KG385300, Pavir.5KG385800, Pavir.5KG386600, Pavir.5KG390900, Pavir.5KG391600, Pavir.5KG391700, Pavir.5KG392300, Pavir.5KG394500, Pavir.5KG397600, Pavir.5KG400500, Pavir.5KG403300, Pavir.5KG403700, Pavir.5KG403900, Pavir.5KG406000, Pavir.5KG406400, Pavir.5KG407400, Pavir.5KG410000, Pavir.5KG416300, Pavir.5KG418700, Pavir.5KG418900, Pavir.5KG419100, Pavir.5KG425900, Pavir.5KG428300,
Pavir.5KG429100, Pavir.5KG440300, Pavir.5KG441700, Pavir.5KG442000, Pavir.5KG442700, Pavir.5KG449300, Pavir.5KG454200, Pavir.5KG456900, Pavir.5KG458900, Pavir.5KG465000, Pavir.5KG466000, Pavir.5KG476200, Pavir.5KG477300, Pavir.5KG478000, Pavir.5KG482100, Pavir.5KG482500, Pavir.5KG490300, Pavir.5KG490400, Pavir.5KG492500, Pavir.5KG496100, Pavir.5KG500000, Pavir.5KG501400, Pavir.5KG502200, Pavir.5KG502900, Pavir.5KG504100,
Pavir.5KG504500, Pavir.5KG510500, Pavir.5KG511500, Pavir.5KG514400, Pavir.5KG518800, Pavir.5KG522500, Pavir.5KG525000, Pavir.5KG526900, Pavir.5KG529300, Pavir.5KG531800, Pavir.5KG533700, Pavir.5KG534600, Pavir.5KG535000, Pavir.5KG536400, Pavir.5KG538200, Pavir.5KG539400, Pavir.5KG540500, Pavir.5KG541800, Pavir.5KG542400, Pavir.5KG558600, Pavir.5KG558900, Pavir.5KG560800, Pavir.5KG562900, Pavir.5KG565500, Pavir.5KG571000,
Pavir.5KG572900, Pavir.5KG577100, Pavir.5KG579000, Pavir.5KG580800, Pavir.5KG583800, Pavir.5KG584900, Pavir.5KG585300, Pavir.5KG585400, Pavir.5KG591000, Pavir.5KG592800, Pavir.5KG604200, Pavir.5KG606000, Pavir.5KG607600, Pavir.5KG615400, Pavir.5KG617400, Pavir.5KG635900, Pavir.5KG636200, Pavir.5KG639400, Pavir.5KG639500, Pavir.5KG643300, Pavir.5KG646100, Pavir.5KG655600, Pavir.5KG658900, Pavir.5KG659600, Pavir.5KG665200,
Pavir.5KG666400, Pavir.5KG668300, Pavir.5KG668700, Pavir.5KG670800, Pavir.5KG677700, Pavir.5KG680500, Pavir.5KG680900, Pavir.5KG681000, Pavir.5KG683300, Pavir.5KG687000, Pavir.5KG696500, Pavir.5KG698900, Pavir.5KG704000, Pavir.5KG718400, Pavir.5KG721400, Pavir.5KG721600, Pavir.5KG726200, Pavir.5KG727400, Pavir.5KG728800, Pavir.5KG730200, Pavir.5KG730500, Pavir.5KG730600, Pavir.5KG733500, Pavir.5KG736200, Pavir.5KG737300,
Pavir.5KG742300, Pavir.5KG754400, Pavir.5KG759100, Pavir.5KG765200, Pavir.5KG769400, Pavir.5KG770200, Pavir.5KG771100, Pavir.5KG772000, Pavir.5KG772200, Pavir.5KG772800, Pavir.5KG774600, Pavir.5KG775700, Pavir.5KG776900, Pavir.5KG779000, Pavir.5KG781500, Pavir.5NG002600, Pavir.5NG002700, Pavir.5NG004000, Pavir.5NG004500, Pavir.5NG005200, Pavir.5NG006400, Pavir.5NG007400, Pavir.5NG014300, Pavir.5NG015400, Pavir.5NG017100,
Pavir.5NG019900, Pavir.5NG020200, Pavir.5NG023700, Pavir.5NG025000, Pavir.5NG025200, Pavir.5NG025500, Pavir.5NG030100, Pavir.5NG033700, Pavir.5NG041500, Pavir.5NG041600, Pavir.5NG043100, Pavir.5NG045900, Pavir.5NG046700, Pavir.5NG049500, Pavir.5NG054500, Pavir.5NG056300, Pavir.5NG058800, Pavir.5NG064000, Pavir.5NG066100, Pavir.5NG069500, Pavir.5NG071400, Pavir.5NG072700, Pavir.5NG077100, Pavir.5NG079900, Pavir.5NG084000,
Pavir.5NG089200, Pavir.5NG090200, Pavir.5NG092100, Pavir.5NG094000, Pavir.5NG095800, Pavir.5NG097400, Pavir.5NG099200, Pavir.5NG101200, Pavir.5NG101600, Pavir.5NG105400, Pavir.5NG108400, Pavir.5NG108500, Pavir.5NG109300, Pavir.5NG113300, Pavir.5NG122700, Pavir.5NG134300, Pavir.5NG136200, Pavir.5NG136500, Pavir.5NG141500, Pavir.5NG144700, Pavir.5NG155100, Pavir.5NG157100, Pavir.5NG159600, Pavir.5NG161400, Pavir.5NG162300,
Pavir.5NG166700, Pavir.5NG173000, Pavir.5NG173300, Pavir.5NG174300, Pavir.5NG176700, Pavir.5NG180600, Pavir.5NG181700, Pavir.5NG185000, Pavir.5NG187500, Pavir.5NG188800, Pavir.5NG191700, Pavir.5NG192000, Pavir.5NG192200, Pavir.5NG193200, Pavir.5NG194300, Pavir.5NG197500, Pavir.5NG198400, Pavir.5NG206600, Pavir.5NG212500, Pavir.5NG214400, Pavir.5NG216900, Pavir.5NG218500, Pavir.5NG220200, Pavir.5NG220300, Pavir.5NG220500,
Pavir.5NG220900, Pavir.5NG222400, Pavir.5NG222900, Pavir.5NG224700, Pavir.5NG226500, Pavir.5NG232500, Pavir.5NG233000, Pavir.5NG234600, Pavir.5NG235900, Pavir.5NG240100, Pavir.5NG243400, Pavir.5NG243900, Pavir.5NG251600, Pavir.5NG252100, Pavir.5NG254500, Pavir.5NG258100, Pavir.5NG261500, Pavir.5NG262600, Pavir.5NG270800, Pavir.5NG274200, Pavir.5NG275000, Pavir.5NG275200, Pavir.5NG276200, Pavir.5NG281500, Pavir.5NG281800,
Pavir.5NG283500, Pavir.5NG285100, Pavir.5NG285800, Pavir.5NG286400, Pavir.5NG290700, Pavir.5NG291400, Pavir.5NG292500, Pavir.5NG293100, Pavir.5NG295800, Pavir.5NG298200, Pavir.5NG299600, Pavir.5NG301000, Pavir.5NG304800, Pavir.5NG307800, Pavir.5NG311800, Pavir.5NG312500, Pavir.5NG317800, Pavir.5NG331800, Pavir.5NG332200, Pavir.5NG333500, Pavir.5NG334800, Pavir.5NG339800, Pavir.5NG341000, Pavir.5NG341200, Pavir.5NG341900,
Pavir.5NG342700, Pavir.5NG343400, Pavir.5NG344400, Pavir.5NG345400, Pavir.5NG345500, Pavir.5NG347000, Pavir.5NG357800, Pavir.5NG358500, Pavir.5NG359100, Pavir.5NG360600, Pavir.5NG364300, Pavir.5NG366900, Pavir.5NG369100, Pavir.5NG372900, Pavir.5NG375200, Pavir.5NG375700, Pavir.5NG377500, Pavir.5NG379600, Pavir.5NG384000, Pavir.5NG388000, Pavir.5NG390100, Pavir.5NG390800, Pavir.5NG393400, Pavir.5NG394700, Pavir.5NG396300,
Pavir.5NG397400, Pavir.5NG397900, Pavir.5NG398700, Pavir.5NG403600, Pavir.5NG404600, Pavir.5NG405300, Pavir.5NG408900, Pavir.5NG412000, Pavir.5NG427500, Pavir.5NG432700, Pavir.5NG436400, Pavir.5NG440800, Pavir.5NG447800, Pavir.5NG448300, Pavir.5NG448700, Pavir.5NG451300, Pavir.5NG455400, Pavir.5NG458500, Pavir.5NG460600, Pavir.5NG466400, Pavir.5NG468300, Pavir.5NG471200, Pavir.5NG480100, Pavir.5NG481500, Pavir.5NG482400,
Pavir.5NG482700, Pavir.5NG483500, Pavir.5NG484400, Pavir.5NG486800, Pavir.5NG487500, Pavir.5NG490300, Pavir.5NG491900, Pavir.5NG493300, Pavir.5NG499500, Pavir.5NG512300, Pavir.5NG522300, Pavir.5NG527600, Pavir.5NG530300, Pavir.5NG533400, Pavir.5NG543200, Pavir.5NG545700, Pavir.5NG549000, Pavir.5NG550100, Pavir.5NG552300, Pavir.5NG552700, Pavir.5NG557000, Pavir.5NG558300, Pavir.5NG559300, Pavir.5NG562100, Pavir.5NG562500,
Pavir.5NG564100, Pavir.5NG569900, Pavir.5NG586600, Pavir.5NG592000, Pavir.5NG598900, Pavir.5NG602600, Pavir.5NG602700, Pavir.5NG608900, Pavir.5NG611200, Pavir.5NG611300, Pavir.5NG612100, Pavir.5NG625300, Pavir.5NG632500, Pavir.5NG634800, Pavir.5NG636000, Pavir.5NG637400, Pavir.5NG639500, Pavir.5NG640800, Pavir.5NG643200, Pavir.5NG649000, Pavir.6KG004600, Pavir.6KG007500, Pavir.6KG010800, Pavir.6KG012200, Pavir.6KG012900,
Pavir.6KG014100, Pavir.6KG014300, Pavir.6KG015600, Pavir.6KG020600, Pavir.6KG020800, Pavir.6KG033700, Pavir.6KG035500, Pavir.6KG036900, Pavir.6KG037100, Pavir.6KG041100, Pavir.6KG048000, Pavir.6KG048300, Pavir.6KG051800, Pavir.6KG056700, Pavir.6KG057100, Pavir.6KG060800, Pavir.6KG066700, Pavir.6KG076200, Pavir.6KG078500, Pavir.6KG081200, Pavir.6KG081800, Pavir.6KG095500, Pavir.6KG096600, Pavir.6KG097500, Pavir.6KG100300,
Pavir.6KG102800, Pavir.6KG103500, Pavir.6KG104100, Pavir.6KG106500, Pavir.6KG117800, Pavir.6KG119900, Pavir.6KG120000, Pavir.6KG121400, Pavir.6KG121500, Pavir.6KG123100, Pavir.6KG129600, Pavir.6KG134500, Pavir.6KG134800, Pavir.6KG135100, Pavir.6KG135200, Pavir.6KG138600, Pavir.6KG139200, Pavir.6KG140200, Pavir.6KG140300, Pavir.6KG141200, Pavir.6KG149900, Pavir.6KG153500, Pavir.6KG157600, Pavir.6KG163600, Pavir.6KG164500,
Pavir.6KG168700, Pavir.6KG169600, Pavir.6KG170800, Pavir.6KG173100, Pavir.6KG178900, Pavir.6KG179800, Pavir.6KG181600, Pavir.6KG197000, Pavir.6KG200200, Pavir.6KG202100, Pavir.6KG202400, Pavir.6KG203900, Pavir.6KG204100, Pavir.6KG205000, Pavir.6KG208300, Pavir.6KG208400, Pavir.6KG208900, Pavir.6KG211000, Pavir.6KG217000, Pavir.6KG217900, Pavir.6KG219600, Pavir.6KG220900, Pavir.6KG222700, Pavir.6KG223400, Pavir.6KG224200,
Pavir.6KG224900, Pavir.6KG225800, Pavir.6KG229400, Pavir.6KG231800, Pavir.6KG235100, Pavir.6KG236000, Pavir.6KG237600, Pavir.6KG237700, Pavir.6KG239800, Pavir.6KG244000, Pavir.6KG246600, Pavir.6KG254300, Pavir.6KG260300, Pavir.6KG262400, Pavir.6KG268100, Pavir.6KG271300, Pavir.6KG273100, Pavir.6KG276000, Pavir.6KG277800, Pavir.6KG279000, Pavir.6KG281900, Pavir.6KG285200, Pavir.6KG287300, Pavir.6KG289000, Pavir.6KG298900,
Pavir.6KG303100, Pavir.6KG305400, Pavir.6KG307300, Pavir.6KG313400, Pavir.6KG315000, Pavir.6KG318500, Pavir.6KG323700, Pavir.6KG326300, Pavir.6KG330700, Pavir.6KG331200, Pavir.6KG332400, Pavir.6KG350400, Pavir.6KG350600, Pavir.6KG350700, Pavir.6KG351100, Pavir.6KG353400, Pavir.6KG357800, Pavir.6KG358400, Pavir.6KG358700, Pavir.6KG359800, Pavir.6KG364000, Pavir.6KG367700, Pavir.6KG368000, Pavir.6KG375900, Pavir.6KG377900,
Pavir.6KG380200, Pavir.6KG381800, Pavir.6KG382700, Pavir.6KG384600, Pavir.6KG384800, Pavir.6KG385200, Pavir.6KG386100, Pavir.6KG388600, Pavir.6KG389900, Pavir.6KG390400, Pavir.6KG391100, Pavir.6KG391500, Pavir.6KG396800, Pavir.6KG401100, Pavir.6KG407700, Pavir.6KG408100, Pavir.6NG003300, Pavir.6NG003500, Pavir.6NG005200, Pavir.6NG007300, Pavir.6NG007400, Pavir.6NG010400, Pavir.6NG012100, Pavir.6NG015600, Pavir.6NG023200,
Pavir.6NG025800, Pavir.6NG032500, Pavir.6NG033400, Pavir.6NG033800, Pavir.6NG034500, Pavir.6NG034600, Pavir.6NG036200, Pavir.6NG038800, Pavir.6NG047700, Pavir.6NG048300, Pavir.6NG051000, Pavir.6NG051400, Pavir.6NG055400, Pavir.6NG057600, Pavir.6NG058800, Pavir.6NG059600, Pavir.6NG062300, Pavir.6NG066100, Pavir.6NG070100, Pavir.6NG073000, Pavir.6NG074400, Pavir.6NG074500, Pavir.6NG083200, Pavir.6NG086400, Pavir.6NG087300,
Pavir.6NG087400, Pavir.6NG088000, Pavir.6NG088100, Pavir.6NG089000, Pavir.6NG093200, Pavir.6NG094100, Pavir.6NG098300, Pavir.6NG099700, Pavir.6NG101000, Pavir.6NG106100, Pavir.6NG107800, Pavir.6NG111400, Pavir.6NG111500, Pavir.6NG113000, Pavir.6NG113400, Pavir.6NG128300, Pavir.6NG131100, Pavir.6NG132900, Pavir.6NG142100, Pavir.6NG142200, Pavir.6NG144000, Pavir.6NG144100, Pavir.6NG144200, Pavir.6NG144300, Pavir.6NG144700,
Pavir.6NG149800, Pavir.6NG159600, Pavir.6NG165700, Pavir.6NG166100, Pavir.6NG170000, Pavir.6NG173000, Pavir.6NG174500, Pavir.6NG174700, Pavir.6NG185200, Pavir.6NG188200, Pavir.6NG190900, Pavir.6NG192300, Pavir.6NG198200, Pavir.6NG201200, Pavir.6NG201400, Pavir.6NG203800, Pavir.6NG208500, Pavir.6NG211500, Pavir.6NG212400, Pavir.6NG222600, Pavir.6NG224000, Pavir.6NG224200, Pavir.6NG235600, Pavir.6NG238700, Pavir.6NG243900,
Pavir.6NG249000, Pavir.6NG249500, Pavir.6NG252100, Pavir.6NG255200, Pavir.6NG265100, Pavir.6NG265900, Pavir.6NG270300, Pavir.6NG270700, Pavir.6NG272600, Pavir.6NG273300, Pavir.6NG274800, Pavir.6NG275200, Pavir.6NG277800, Pavir.6NG280900, Pavir.6NG283400, Pavir.6NG286500, Pavir.6NG287900, Pavir.6NG288300, Pavir.6NG288900, Pavir.6NG290900, Pavir.6NG297000, Pavir.6NG298200, Pavir.6NG302500, Pavir.6NG302600, Pavir.6NG304100,
Pavir.6NG307900, Pavir.6NG309200, Pavir.6NG312600, Pavir.6NG317300, Pavir.6NG322200, Pavir.6NG322600, Pavir.6NG322700, Pavir.6NG324900, Pavir.6NG325200, Pavir.6NG329100, Pavir.6NG329700, Pavir.6NG331100, Pavir.6NG332400, Pavir.6NG338000, Pavir.6NG338700, Pavir.6NG341100, Pavir.6NG347800, Pavir.6NG348300, Pavir.6NG361500, Pavir.6NG364900, Pavir.6NG370200, Pavir.7KG001100, Pavir.7KG003000, Pavir.7KG003100, Pavir.7KG007200,
Pavir.7KG012900, Pavir.7KG017500, Pavir.7KG018900, Pavir.7KG022300, Pavir.7KG022700, Pavir.7KG024700, Pavir.7KG032100, Pavir.7KG034900, Pavir.7KG036000, Pavir.7KG036900, Pavir.7KG044800, Pavir.7KG049600, Pavir.7KG050800, Pavir.7KG054000, Pavir.7KG055500, Pavir.7KG055900, Pavir.7KG056600, Pavir.7KG058600, Pavir.7KG059100, Pavir.7KG059300, Pavir.7KG059400, Pavir.7KG066100, Pavir.7KG066400, Pavir.7KG071800, Pavir.7KG076600,
Pavir.7KG078400, Pavir.7KG080000, Pavir.7KG092400, Pavir.7KG092700, Pavir.7KG093400, Pavir.7KG094800, Pavir.7KG106100, Pavir.7KG106200, Pavir.7KG109000, Pavir.7KG115100, Pavir.7KG115900, Pavir.7KG117100, Pavir.7KG117300, Pavir.7KG118200, Pavir.7KG118600, Pavir.7KG119600, Pavir.7KG123400, Pavir.7KG124800, Pavir.7KG125300, Pavir.7KG131500, Pavir.7KG136300, Pavir.7KG137700, Pavir.7KG140900, Pavir.7KG142000, Pavir.7KG142800,
Pavir.7KG150500, Pavir.7KG151400, Pavir.7KG159500, Pavir.7KG161000, Pavir.7KG161700, Pavir.7KG162000, Pavir.7KG162200, Pavir.7KG164600, Pavir.7KG167600, Pavir.7KG168800, Pavir.7KG171700, Pavir.7KG178400, Pavir.7KG184800, Pavir.7KG186500, Pavir.7KG190600, Pavir.7KG191000, Pavir.7KG191500, Pavir.7KG192200, Pavir.7KG192400, Pavir.7KG198700, Pavir.7KG200100, Pavir.7KG203900, Pavir.7KG217100, Pavir.7KG221100, Pavir.7KG223500,
Pavir.7KG223600, Pavir.7KG224500, Pavir.7KG225900, Pavir.7KG232900, Pavir.7KG233100, Pavir.7KG244200, Pavir.7KG245300, Pavir.7KG246900, Pavir.7KG252800, Pavir.7KG252900, Pavir.7KG254700, Pavir.7KG263200, Pavir.7KG265600, Pavir.7KG267000, Pavir.7KG272500, Pavir.7KG274100, Pavir.7KG274600, Pavir.7KG276300, Pavir.7KG281400, Pavir.7KG281600, Pavir.7KG284300, Pavir.7KG284700, Pavir.7KG285100, Pavir.7KG295700, Pavir.7KG299200,
Pavir.7KG306900, Pavir.7KG320600, Pavir.7KG320700, Pavir.7KG321300, Pavir.7KG341100, Pavir.7KG341900, Pavir.7KG343300, Pavir.7KG346200, Pavir.7KG346300, Pavir.7KG353000, Pavir.7KG359300, Pavir.7KG360700, Pavir.7KG367100, Pavir.7KG373400, Pavir.7KG375300, Pavir.7KG376300, Pavir.7KG377800, Pavir.7KG388100, Pavir.7KG389400, Pavir.7KG394200, Pavir.7KG394400, Pavir.7KG394800, Pavir.7KG398500, Pavir.7KG399900, Pavir.7KG405800

Regulon: Pavir.7KG316000 targets
